7,8-dihydroneopterin triphosphate biosynthesis in Chitinibacter bivalviorum

Class: Cofactor biosynthesis. Proteins placed by automatic annotation (unreviewed entries).

Sub-pathway: 7,8-dihydroneopterin triphosphate from GTP
Step 1 of 1: GTP cyclohydrolase I (EC 3.5.4.16). Genes: folE2 (HQ393_00250, A0A7H9BE43), HQ393_11060 (A0A7H9BMP2)
  GTP + H2O = 7,8-dihydroneopterin 3'-triphosphate + formate + H(+) [RHEA:17473]
